# Multi-process regulation > Rop-GTPase regulatory system > ROP GTPase effector activities > GTPase effector (RIP)

Organism: Vanilla planifolia
Source: MapMan bin assignment (PLAZA 5.0)

Genes assigned to this bin (4):
HPP92_001038 HPP92_003606 HPP92_020289 HPP92_024761

Identifier: 27.4.5.1
Parent bin: Multi-process regulation > Rop-GTPase regulatory system > ROP GTPase effector activities
